A KEGG organism pathway
Organism: Vibrio qinghaiensis (Prokaryotes > Bacteria > other Gammaproteobacteria > Vibrio)
The steps and any description are KEGG's general ones. This genome's genes are matched to them by orthology.

Genes
  CCZ37_09265: flagellar hook-basal body complex protein FliE [K02408]
  CCZ37_09260: flagellar basal body M-ring protein FliF [K02409]
  CCZ37_09255: flagellar motor switch protein FliG [K02410]
  CCZ37_09250: flagellar assembly protein FliH [K02411]
  fliI (CCZ37_09245): flagellum-specific ATP synthase FliI [K02412; EC 7.4.2.8]
  CCZ37_09240: flagellar protein FliJ [K02413]
  CCZ37_09235: flagellar hook-length control protein FliK [K02414]
  CCZ37_00770: flagellar basal body-associated protein FliL [K02415]
  fliL (CCZ37_09230): flagellar basal body-associated protein FliL [K02415]
  CCZ37_09225: flagellar motor switch protein FliM [K02416]
  fliN (CCZ37_09220): flagellar motor switch protein FliN [K02417]
  fliO (CCZ37_09215): flagellar biosynthetic protein FliO [K02418]
  fliP (CCZ37_09210): flagellar biosynthetic protein FliP [K02419]
  fliQ (CCZ37_09205): flagellar biosynthetic protein FliQ [K02420]
  fliR (CCZ37_09200): flagellar biosynthetic protein FliR [K02421]
  flhA (CCZ37_08975): flagellar biosynthesis protein FlhA [K02400]
  flhB (CCZ37_09195): flagellar biosynthesis protein FlhB [K02401]
  CCZ37_09655: flagella basal body P-ring formation protein FlgA [K02386]
  CCZ37_09640: flagellar basal body rod protein FlgB [K02387]
  CCZ37_09635: flagellar basal body rod protein FlgC [K02388]
  CCZ37_09630: flagellar biosynthesis protein FlgD [K02389]
  CCZ37_09625: flagellar hook protein FlgE [K02390]
  CCZ37_09620: flagellar biosynthesis protein FlgF [K02391]
  flgG (CCZ37_09615): flagellar basal-body rod protein FlgG [K02392]
  CCZ37_09610: flagellar basal body L-ring protein FlgH [K02393]
  CCZ37_09605: flagellar basal body P-ring protein FlgI [K02394]
  CCZ37_09600: flagellar assembly peptidoglycan hydrolase FlgJ [K02395]
  CCZ37_09595: flagellar hook-associated protein FlgK [K02396]
  flgL (CCZ37_09590): flagellar hook-associated protein 3 [K02397]
  CCZ37_09675: hypothetical protein [K24344]
  CCZ37_09670: flagellar biosynthesis protein FlgP [K09860]
  CCZ37_09680: flagellar basal-body protein [K24343]
  CCZ37_11495: sel1 repeat family protein [K21217]
  CCZ37_04265: sodium-type flagellar protein MotY [K21218]
  CCZ37_09305: flagellin
  CCZ37_09310: flagellin [K02406]
  CCZ37_09315: flagellin [K02406]
  CCZ37_09575: flagellin [K02406]
  CCZ37_09580: flagellin [K02406]
  fliD (CCZ37_09295): flagellar filament capping protein FliD [K02407]
  CCZ37_09285: flagellar protein FliS [K02422]
  CCZ37_03715: flagellar motor protein PomA [K02556]
  motB (CCZ37_03720): flagellar motor protein MotB [K02557]
  flgM (CCZ37_09660): flagellar biosynthesis anti-sigma factor FlgM [K02398]
  CCZ37_09665: molecular chaperone [K02399]
  CCZ37_02120: RNA polymerase sigma factor RpoD [K03086]
  CCZ37_09280: sigma-54-dependent Fis family transcriptional regulator [K10941]
  CCZ37_11165: RNA polymerase sigma-54 factor [K03092]
  CCZ37_09270: sigma-54-dependent Fis family transcriptional regulator [K10943]
  CCZ37_08960: RNA polymerase sigma factor FliA [K02405]

Name of this pathway: Flagellar assembly - Vibrio qinghaiensis
KEGG pathway vqi02040
Class: Cellular Processes > Cell motility
